# Two-component system - Tessaracoccus aquimaris
KEGG pathway tes02020
Organism: Tessaracoccus aquimaris (Prokaryotes > Bacteria > Actinomycetota > Tessaracoccus)
Projected from a reference pathway through KEGG orthologs, so not all of it need apply to this organism.
Class: Environmental Information Processing > Signal transduction

## Interactions and regulation (reference wiring, genes placed by orthology)
- Key: -> activation, -| inhibition, => induced expression, =| repressed expression, --- binding, -+- dissociation, ..> indirect effect, -/- lost interaction, ... state change.
- BW730_11845 [regX3] => BW730_00140 [pstS]
- Potassium cation -> BW730_01110 [kdpD]
- BW730_01110 [kdpD] -> BW730_01105 [kdpE] (phosphorylation)
- BW730_01105 [kdpE] => BW730_01125 [kdpA]; BW730_01115 [kdpC]
- BW730_15845 [mprB] -> BW730_15850 [mprA] (phosphorylation)
- BW730_15850 [mprA] => BW730_17500 [pepD]
- BW730_04920 [mtrB] -> BW730_04915 [mtrA] (phosphorylation)
- BW730_04915 [mtrA] => BW730_14555 [dnaA]

## Genes
- BW730_11845: DNA-binding response regulator [K07776]
- BW730_00140: phosphate ABC transporter substrate-binding protein PstS [K02040]
- BW730_01110: histidine kinase [K07646; EC 2.7.13.3]
- BW730_01105: DNA-binding response regulator [K07667]
- BW730_01125: potassium-transporting ATPase subunit KdpA [K01546]
- BW730_01115: potassium-transporting ATPase subunit C [K01548]
- BW730_07425: hypothetical protein [K02259; EC 1.17.99.9]
- BW730_13030: hypothetical protein [K02259; EC 1.17.99.9]
- BW730_15845: hypothetical protein [K07653; EC 2.7.13.3]
- BW730_15850: DNA-binding response regulator [K07669]
- BW730_17500: hypothetical protein [K08372; EC 3.4.21.-]
- BW730_04920: two-component sensor histidine kinase [K07654; EC 2.7.13.3]
- BW730_04915: DNA-binding response regulator [K07670]
- BW730_14555: chromosomal replication initiation protein [K02313]
- BW730_03840: hypothetical protein [K07260; EC 3.4.17.14]
- BW730_09085: hypothetical protein [K00027; EC 1.1.1.38]
- BW730_12515: MFS transporter [K08177]
- BW730_00805: nitrate reductase subunit beta [K00371; EC 1.7.5.1, 1.7.99.-]
- BW730_00815: respiratory nitrate reductase subunit gamma [K00374; EC 1.7.5.1, 1.7.99.-]
- BW730_00810: nitrate reductase molybdenum cofactor assembly chaperone [K00373]
- BW730_05615: pilin [K02651]
- BW730_13100: hypothetical protein [K02651]
- BW730_05630: hypothetical protein [K02279]
- BW730_05635: hypothetical protein [K02282]
- BW730_05640: pilus assembly protein CpaF [K02283; EC 7.4.2.8]
- BW730_17735: pilus assembly protein CpaF [K02283; EC 7.4.2.8]
- BW730_13090: hypothetical protein [K12510]
- BW730_17740: hypothetical protein [K12510]
- BW730_05650: hypothetical protein [K12511]
- BW730_13095: hypothetical protein [K12511]
- BW730_17745: hypothetical protein [K12511]
- BW730_17860: transcriptional regulator [K04751]
- BW730_08500: type I glutamate--ammonia ligase [K01915; EC 6.3.1.2]
- BW730_08555: glutamine synthetase [K01915; EC 6.3.1.2]
- BW730_00365: acetyl-CoA acetyltransferase [K00626; EC 2.3.1.9]
- BW730_12870: glutaminase [K01425; EC 3.5.1.2]
- BW730_12355: cytochrome ubiquinol oxidase subunit I [K00425; EC 7.1.1.7]
- BW730_12360: cytochrome d ubiquinol oxidase subunit II [K00426; EC 7.1.1.7]
- BW730_15855: low molecular weight phosphatase family protein [K25307; EC 3.1.3.48]
- BW730_16505: hypothetical protein [K25307; EC 3.1.3.48]
